Organism: Aspergillus indologenus CBS 114.80. Proteins placed by automatic annotation (unreviewed entries).

Sub-pathway: (R,R)-butane-2,3-diol from pyruvate
Step 2 of 3: acetolactate decarboxylase (EC 4.1.1.5). Genes: BP00DRAFT_494868 (A0A2V5I5M8), BP00DRAFT_424855 (A0A2V5I8T3)
  (2S)-2-acetolactate + H(+) = (R)-acetoin + CO2 [RHEA:21580]

Pathway: (R,R)-butane-2,3-diol biosynthesis (polyol metabolism) in Aspergillus indologenus CBS 114.80.
